Threonine biosynthesis in Methylocella silvestris BL2

Genome GCF_000021745.1 (Alphaproteobacteria); 2 of 3 orthologous groups present.

- SrkA, Homoserine kinase (COG2334; EC 2.7.1.39): MSIL_RS06460 (WP_012590298.1, 321 aa)
- ThrC, Threonine synthase (COG0498; EC 4.2.3.1): MSIL_RS06420 (WP_012590290.1, 473 aa)
Not found in this genome: ThrB (COG0083)
